# Oxidative phosphorylation - Pseudactinotalea sp. HY158
KEGG pathway psei00190
Organism: Pseudactinotalea sp. HY158 (Prokaryotes > Bacteria > Actinomycetota > Pseudactinotalea)
Derived from the reference map by orthology, which does not show that the pathway is active here.
Class: Metabolism > Energy metabolism

Reactions
  Succinate + Quinone => Fumarate + Hydroquinone. Quinone + Succinate <=> Hydroquinone + Fumarate (R02164, EC 1.3.5.1). Catalysed by succinate dehydrogenase flavoprotein subunit: GCE65_13030; succinate dehydrogenase iron-sulfur subunit: sdhB (GCE65_13035); succinate dehydrogenase cytochrome b subunit: sdhC (GCE65_13020); succinate dehydrogenase membrane anchor subunit: GCE65_13025.
  Ubiquinone + NADH + H+ => Ubiquinol + NAD+. Ubiquinone + NADH + H+ + 4 H+ <=> Ubiquinol + NAD+ + 4 H+ (R11945, EC 7.1.1.2). Catalysed by NADH-quinone oxidoreductase subunit A: GCE65_14005; NADH-quinone oxidoreductase subunit B: GCE65_14000; NADH-quinone oxidoreductase subunit C: GCE65_13995; NADH-quinone oxidoreductase subunit D: GCE65_13990; NADH-quinone oxidoreductase subunit E: nuoE (GCE65_13985); NADH-quinone oxidoreductase subunit F: nuoF (GCE65_13980); NADH-quinone oxidoreductase subunit G: GCE65_13975; NADH-quinone oxidoreductase subunit H: nuoH (GCE65_13965); NADH-quinone oxidoreductase subunit I: nuoI (GCE65_13960); NADH-quinone oxidoreductase subunit J: GCE65_13955; NADH-quinone oxidoreductase subunit K: nuoK (GCE65_13950); NADH-quinone oxidoreductase subunit L: nuoL (GCE65_13945); NADH-quinone oxidoreductase subunit M: GCE65_13940; NADH-quinone oxidoreductase subunit N: nuoN (GCE65_13935).

Other genes on the map
  GCE65_03535: NAD(P)/FAD-dependent oxidoreductase [K03885; EC 1.6.5.9]
  GCE65_06835: Rieske 2Fe-2S domain-containing protein [K03890; EC 7.1.1.8]
  GCE65_06830: ubiquinol-cytochrome c reductase cytochrome b subunit [K03891; EC 7.1.1.8]
  GCE65_06840: c-type cytochrome [K03889; EC 7.1.1.8]
  GCE65_06725: protoheme IX farnesyltransferase [K02257; EC 2.5.1.141]
  GCE65_06820: cytochrome c oxidase subunit 4 [K27109; EC 7.1.1.9]
  GCE65_06845: heme-copper oxidase subunit III [K02276; EC 7.1.1.9]
  ctaD (GCE65_06815): cytochrome c oxidase subunit I [K02274; EC 7.1.1.9]
  ctaD (GCE65_14665): cytochrome c oxidase subunit I [K02274; EC 7.1.1.9]
  coxB (GCE65_06810): cytochrome c oxidase subunit II [K02275; EC 7.1.1.9]
  GCE65_05910: cytochrome oxidase assembly protein [K02259; EC 1.17.99.9]
  GCE65_11300: PKD domain-containing protein [K08738]
  GCE65_04800: F0F1 ATP synthase subunit alpha [K02111; EC 7.1.2.2, 7.2.2.1]
  atpD (GCE65_04810): F0F1 ATP synthase subunit beta [K02112; EC 7.1.2.2, 7.2.2.1]
  GCE65_04805: F0F1 ATP synthase subunit gamma [K02115]
  GCE65_04795: F0F1 ATP synthase subunit delta [K02113]
  GCE65_04815: F0F1 ATP synthase subunit epsilon [K02114]
  atpB (GCE65_04780): F0F1 ATP synthase subunit A [K02108]
  GCE65_04790: F0F1 ATP synthase subunit B [K02109]
  atpE (GCE65_04785): ATP synthase F0 subunit C [K02110]
  GCE65_01935: inorganic pyrophosphatase [K01507; EC 3.6.1.1]
  GCE65_14395: RNA degradosome polyphosphate kinase [K00937; EC 2.7.4.1]

Modules complete in this genome
  NADH:quinone oxidoreductase, prokaryotes (M00144)
  Succinate dehydrogenase, prokaryotes (M00149)
  Cytochrome bc1 complex respiratory unit (M00151)
  Cytochrome c oxidase, prokaryotes (M00155)
  F-type ATPase, prokaryotes and chloroplasts (M00157)
